Organism: Planococcus glaciei. Proteins placed by automatic annotation (unreviewed entries).

Sub-pathway: iminoaspartate from L-aspartate (dehydrogenase route)
Step 1 of 1: aspartate dehydrogenase (EC 1.4.1.21). Genes: nadX (HF394_11030, A0A7H8QAN3)
  L-aspartate + NADP(+) + H2O = oxaloacetate + NH4(+) + NADPH + H(+) [RHEA:11784]
  L-aspartate + NAD(+) + H2O = oxaloacetate + NH4(+) + NADH + H(+) [RHEA:11788]

Sub-pathway: iminoaspartate from L-aspartate (oxidase route)
Step 1 of 1: L-aspartate oxidase (EC 1.4.3.16). Genes: HF394_02345 (A0A7H8Q7L5)
  L-aspartate + O2 = iminosuccinate + H2O2 [RHEA:25876]

Sub-pathway: nicotinate D-ribonucleotide from nicotinate
Step 1 of 1: nicotinate phosphoribosyltransferase (EC 6.3.4.21). Genes: HF394_11975 (A0A7H8QCM0)
  5-phospho-alpha-D-ribose 1-diphosphate + nicotinate + ATP + H2O = nicotinate beta-D-ribonucleotide + ADP + phosphate + diphosphate [RHEA:36163]

Sub-pathway: deamido-NAD(+) from nicotinate D-ribonucleotide
Step 1 of 1: nicotinate-nucleotide adenylyltransferase (EC 2.7.7.18). Genes: nadD (HF394_15050, A0A7H8QEV0)
  nicotinate beta-D-ribonucleotide + ATP + H(+) = deamido-NAD(+) + diphosphate [RHEA:22860]

Sub-pathway: NAD(+) from deamido-NAD(+) (ammonia route)
Step 1 of 1: NAD(+) synthase (EC 6.3.1.5). Genes: nadE (HF394_11980, A0A1G8CA90)
  deamido-NAD(+) + NH4(+) + ATP = AMP + diphosphate + NAD(+) + H(+) [RHEA:21188]

Sub-pathway: quinolinate from L-kynurenine
Step 2 of 3: kynureninase (EC 3.7.1.3). Genes: kynU (HF394_12755, A0A7H8QCS7)
  L-kynurenine + H2O = anthranilate + L-alanine + H(+) [RHEA:16813]
  3-hydroxy-L-kynurenine + H2O = 3-hydroxyanthranilate + L-alanine + H(+) [RHEA:25143]

Pathway: NAD(+) biosynthesis (cofactor biosynthesis) in Planococcus glaciei.
